# Methylglyoxal Degradation II (SMP0532094)

Organism: Achromobacter xylosoxidans NBRC 15126 = ATCC 27061
Category: Metabolite Pathway / Metabolic
Propagated by homology from SMP0002096

## Summary
The most common pathway for methylglyoxal detoxification is the glyoxalase system, which is composed of two enzymes that together convert methylglyoxal to (R)-lactate in the presence of glutathione. However, in E. coli, a single enzyme, glyoxalase III, catalyzes this conversion in a single step without involvement of glutathione. Activity of glyoxalase III increases at the transition to stationary phase and expression is dependent on RpoS, suggesting that this pathway may be important during stationary phase. (EcoCyc)

## Compounds and other labels in the diagram
Acetyl-CoA; an ubiquinol ; D-Lactic acid; Hydrogen Ion; L-Threonine; Protein; Pyruvaldehyde; Pyruvate; Pyruvic acid; ubiquinone; Water